Riboflavin metabolism in Corynebacterium pacaense
Subsystem of 1816684.3 (emmamglass/ProbioticsAndWomensHealth), a genome-scale metabolic model of Corynebacterium pacaense. It holds 11 reactions and 12 genes.
The model file names no subsystems; reactions are grouped by the subsystem or pathway that their identifiers have in BiGG, VMH, KEGG or MetaCyc, so a group may be only a fragment of its pathway.
Gene identifiers with a prefix, such as rter:IDM49_00360, appear to be sequence matches in KEGG and can belong to other species.

reaction | equation | compartment | EC | gene rule | PMID
rxn31834_c: 5-amino-6-(5-phosphoribitylamino)uracil phosphatase | 5-Amino-6--5-phosphoribitylaminouracil + H2O → Phosphate + 4--1-D-Ribitylamino-5-aminouracil | cytosol | 3.1.3.-, 3.1.3.104 | rter:IDM49_00360 or erm:EYR00_04730 or palh:B1H58_01480 or tes:BW730_15985 | -
rxn32021_c: 5-amino-6-(D-ribitylamino)uracil butanedionetransferase | 4--1-D-Ribitylamino-5-aminouracil + 3-4-dihydroxy-2-butanone4-phosphate → 2 H2O + Phosphate + H+ + 6-7-Dimethyl-8--1-D-ribityllumazine | cytosol | 2.5.1.78 | cgl:NCgl1532 | -
rxn32591_c: 6,7-Dimethyl-8-(1-D-ribityl)lumazine:6,7-dimethyl-8-(1-D-ribityl) | 2 6-7-Dimethyl-8--1-D-ribityllumazine + H+ → 4--1-D-Ribitylamino-5-aminouracil + Riboflavin | cytosol | 2.5.1.9 | cef:CE1715 | -
rxn14039_c: CTP:riboflavin 5'-phosphotransferase | CTP + Riboflavin ⇌ FMN + CDP | cytosol | 2.7.1.161 | tpaf:A3L08_06650 | -
rxn38689_c: Fmn Hydrolase | H2O + FMN → Phosphate + H+ + Riboflavin | cytosol | 3.1.3.-, 3.1.3.102, 3.1.3.2 | erm:EYR00_04730 or palh:B1H58_01480 | -
rxn32424_c: ATP:riboflavin 5'-phosphotransferase | ATP + Riboflavin ⇌ ADP + FMN | cytosol | 2.7.1.26 | cef:CE1871 or sbr:SY1_23010 | -
rxn33129_c: ATP:FMN adenylyltransferase | ATP + FMN → PPi + FAD | cytosol | 2.7.7.2 | cef:CE1871 or sbr:SY1_23010 | -
rxn32814_c: 3,4-Dihydroxy-2-butanone 4-phosphate synthase | D-Ribulose5-phosphate → 3-4-dihydroxy-2-butanone4-phosphate + Formate + H+ | cytosol | 4.1.99.12 | cef:CE1714 | -
rxn32287_c: GTP 7,8-8,9-dihydrolase (diphosphate-forming) | 3 H2O + GTP → 2,5-Diamino-6-(5'-phosphoribosylamino)-4-pyrimidineone + PPi + Formate + 3 H+ | cytosol | 3.5.4.25 | cef:CE1714 | -
rxn32932_c: 2,5-Diamino-6-hydroxy-4-(5-phosphoribosylamino)-pyrimidine 2-aminohydrolase | H2O + H+ + 2,5-Diamino-6-(5'-phosphoribosylamino)-4-pyrimidineone → 5-Amino-6--5-phosphoribosylaminouracil + NH3 | cytosol | 3.5.4.26 | cef:CE1716 | -
rxn33143_c: 5-Amino-6-(5-Phosphoribitylamino)Uracil:Nadp+ 1'-Oxidoreductase | NADP + 5-Amino-6--5-phosphoribitylaminouracil ⇌ NADPH + H+ + 5-Amino-6--5-phosphoribosylaminouracil | cytosol | 1.1.1.193 | cef:CE1716 or sco:SCO6058 | -

Genes: tpaf:A3L08_06650, cef:CE1715, rter:IDM49_00360, erm:EYR00_04730, palh:B1H58_01480, tes:BW730_15985, cef:CE1714, cef:CE1716, sco:SCO6058, cgl:NCgl1532, cef:CE1871, sbr:SY1_23010